Pectin degradation in Halomonas huangheensis

Class: Glycan metabolism. Proteins placed by automatic annotation (unreviewed entries).

Sub-pathway: 2-dehydro-3-deoxy-D-gluconate from pectin
Step 4 of 5: 5-dehydro-4-deoxy-D-glucuronate isomerase (EC 5.3.1.17). Genes: kduI (BJB45_19860, W1N7I2)
  5-dehydro-4-deoxy-D-glucuronate = 3-deoxy-D-glycero-2,5-hexodiulosonate [RHEA:23896]
